# Viral life cycle - HIV-1 - Actimicrobium sp. CCC2.4
KEGG pathway actb03250
Organism: Actimicrobium sp. CCC2.4 (Prokaryotes > Bacteria > Betaproteobacteria > Actimicrobium)
Genes are placed on KEGG's reference pathway by orthology. The organism may not use every step.
Class: Genetic Information Processing > Information processing in viruses

Genes:
RHM62_15210: peptidylprolyl isomerase [K03767; EC 5.2.1.8]
